Protein modification > acetylation > NatC N-terminal acetylase complex
Oryza sativa Kitaake, MapMan bin assignment (PLAZA 5.0)

Identifier: 18.2.3
Parent bin: Protein modification > acetylation
Child terms with annotated genes: Protein modification > acetylation > NatC N-terminal acetylase complex > catalytic component NAA30 (1); Protein modification > acetylation > NatC N-terminal acetylase complex > auxiliary component NAA35 (1)

Protein modification > acetylation > NatC N-terminal acetylase complex > catalytic component NAA30 (1):
- OsKitaake11g149600

Protein modification > acetylation > NatC N-terminal acetylase complex > auxiliary component NAA35 (1):
- OsKitaake02g372300
